Purine catabolism in Pediococcus acidilactici ERR2221292
Subsystem of AGORA2 Pediococcus acidilactici ERR2221292, a genome-scale metabolic model of Pediococcus acidilactici ERR2221292, version 2.01. It holds 10 reactions and 11 genes.
Reactions are grouped by the subsystem they have in other AGORA2 strains.

reaction | equation | compartment | EC | gene rule | PMID
5AIZCDC: 5aizc decarboxylase | 5-amino-1-(5-phospho-D-ribosyl)imidazole-4-carboxylate + H+ => 5-amino-1-(5-phospho-D-ribosyl)imidazole + CO2 | cytoplasm | 4.1.1.21 | ((ERR2221292.contigs.RAST.CDS.427 or ERR2221292.contigs.RAST.CDS.1554) and ERR2221292.contigs.RAST.CDS.1553) or ERR2221292.contigs.RAST.CDS.427 or ERR2221292.contigs.RAST.CDS.1554 or ERR2221292.contigs.RAST.CDS.1553 | -
ADA: Adenosine Deaminase | Adenosine + H2O + H+ => Inosine + Ammonium | cytoplasm | 3.5.4.4 | ERR2221292.contigs.RAST.CDS.813 | -
PUNP5: Purine-Nucleoside Phosphorylase (Inosine) | Inosine + phosphate <=> Hypoxanthine + alpha-D-Ribose 1-phosphate | cytoplasm | 2.4.2.1, 2.4.2.15 | ERR2221292.contigs.RAST.CDS.172 | -
PUNP6: Purine-Nucleoside Phosphorylase (Deoxyinosine) | Deoxyinosine + phosphate <=> 2-Deoxy-D-ribose 1-phosphate + Hypoxanthine | cytoplasm | 2.4.2.1, 2.4.2.4 | ERR2221292.contigs.RAST.CDS.172 | -
PUNP2: Purine-Nucleoside Phosphorylase (Deoxyadenosine) | 2-deoxyadenosine + phosphate <=> 2-Deoxy-D-ribose 1-phosphate + Adenine | cytoplasm | 2.4.2.1 | ERR2221292.contigs.RAST.CDS.172 | -
PUNP4: Purine-Nucleoside Phosphorylase (Deoxyguanosine) | Deoxyguanosine + phosphate <=> 2-Deoxy-D-ribose 1-phosphate + Guanine | cytoplasm | 2.4.2.1, 2.4.2.4 | ERR2221292.contigs.RAST.CDS.172 | -
GUAD: Guanine Deaminase | Guanine + H2O + H+ => Ammonium + Xanthine | cytoplasm | 3.5.4.3 | ERR2221292.contigs.RAST.CDS.1081 | -
XPPT: xanthine phosphoribosyltransferase | 5-Phospho-alpha-D-ribose 1-diphosphate + Xanthine => Diphosphate + Xanthosine 5-phosphate | cytoplasm | 2.4.2.22, 2.4.2.8 | ERR2221292.contigs.RAST.CDS.971 or ERR2221292.contigs.RAST.CDS.428 | -
PUNP3: Purine-Nucleoside Phosphorylase (Guanosine) | Guanosine + phosphate <=> Guanine + alpha-D-Ribose 1-phosphate | cytoplasm | 2.4.2.1, 2.4.2.15 | ERR2221292.contigs.RAST.CDS.172 | -
ADNUC: adenosine hydrolase | Adenosine + H2O => Adenine + D-ribose | cytoplasm | 3.2.2.8 | ERR2221292.contigs.RAST.CDS.539 or ERR2221292.contigs.RAST.CDS.1162 or ERR2221292.contigs.RAST.CDS.796 | -